L-tyrosine biosynthesis in Paenibacillus dendritiformis C454

Class: Amino-acid biosynthesis. Proteins placed by automatic annotation (unreviewed entries).

Sub-pathway: (4-hydroxyphenyl)pyruvate from prephenate (NAD(+) route)
Step 1 of 1: prephenate dehydrogenase (EC 1.3.1.12). Genes: PDENDC454_21914 (H3SLD7)
  prephenate + NAD(+) = 3-(4-hydroxyphenyl)pyruvate + CO2 + NADH [RHEA:13869]
